A KEGG organism pathway
Organism: Sutterella wadsworthensis (Prokaryotes > Bacteria > Betaproteobacteria > Sutterella)
Projected from a reference pathway through KEGG orthologs, so not all of it need apply to this organism.

Reaction sequence 1 (genes listed for only part of it)
1) UDP-N-acetyl-alpha-D-glucosamine => UDP-3-O-(3-hydroxytetradecanoyl)-N-acetylglucosamine. (3R)-3-Hydroxytetradecanoyl-[acyl-carrier protein] + UDP-N-acetyl-alpha-D-glucosamine <=> Acyl-carrier protein + UDP-3-O-(3-hydroxytetradecanoyl)-N-acetylglucosamine (R04567, EC 2.3.1.129). Catalysed by UDP-N-acetylglucosamine acyltransferase: lpxA (I6J16_06850).
2) UDP-3-O-(3-hydroxytetradecanoyl)-N-acetylglucosamine => UDP-3-O-(3-hydroxytetradecanoyl)-D-glucosamine. UDP-3-O-(3-hydroxytetradecanoyl)-N-acetylglucosamine + H2O <=> UDP-3-O-(3-hydroxytetradecanoyl)-D-glucosamine + Acetate (R04587, EC 3.5.1.108). Catalysed by UDP-3-O-[3-hydroxymyristoyl] N-acetylglucosamine deacetylase: I6J16_09345.
3) UDP-3-O-(3-hydroxytetradecanoyl)-D-glucosamine => UDP-2,3-bis(3-hydroxytetradecanoyl)glucosamine. UDP-3-O-(3-hydroxytetradecanoyl)-D-glucosamine + (3R)-3-Hydroxytetradecanoyl-[acyl-carrier protein] <=> UDP-2,3-bis(3-hydroxytetradecanoyl)glucosamine + Acyl-carrier protein (R04550, EC 2.3.1.191). Catalysed by UDP-3-O-[3-hydroxymyristoyl] glucosamine N-acyltransferase: lpxD (I6J16_06860).
4) UDP-2,3-bis(3-hydroxytetradecanoyl)glucosamine => Lipid X. UDP-2,3-bis(3-hydroxytetradecanoyl)glucosamine + H2O <=> UMP + Lipid X (R04549, EC 3.6.1.54). Catalysed by UDP-2,3-diacylglucosamine hydrolase: I6J16_02890.
5) UDP-2,3-bis(3-hydroxytetradecanoyl)glucosamine + Lipid X => Lipid A disaccharide. UDP-2,3-bis(3-hydroxytetradecanoyl)glucosamine + Lipid X <=> UDP + Lipid A disaccharide (R04606, EC 2.4.1.182). Catalysed by lipid-A-disaccharide synthase: lpxB (I6J16_06845).
6) Lipid A disaccharide => 2,3,2'3'-Tetrakis(3-hydroxytetradecanoyl)-D-glucosaminyl-1,6-beta-D-glucosamine 1,4'-bisphosphate. ATP + Lipid A disaccharide <=> ADP + 2,3,2'3'-Tetrakis(3-hydroxytetradecanoyl)-D-glucosaminyl-1,6-beta-D-glucosamine 1,4'-bisphosphate (R04657, EC 2.7.1.130). Catalysed by tetraacyldisaccharide 4'-kinase: I6J16_08075.
7) 2,3,2'3'-Tetrakis(3-hydroxytetradecanoyl)-D-glucosaminyl-1,6-beta-D-glucosamine 1,4'-bisphosphate => 3-Deoxy-D-manno-octulosonyl-lipid IV(A). 2,3,2'3'-Tetrakis(3-hydroxytetradecanoyl)-D-glucosaminyl-1,6-beta-D-glucosamine 1,4'-bisphosphate + CMP-3-deoxy-D-manno-octulosonate <=> 3-Deoxy-D-manno-octulosonyl-lipid IV(A) + CMP (R04658, EC 2.4.99.12). Catalysed by 3-deoxy-D-manno-octulosonic-acid transferase: I6J16_11400.
8) 3-Deoxy-D-manno-octulosonyl-lipid IV(A) => KDO2-lipid IVA. 3-Deoxy-D-manno-octulosonyl-lipid IV(A) + CMP-3-deoxy-D-manno-octulosonate <=> KDO2-lipid IVA + CMP (R05074, EC 2.4.99.13). Catalysed by 3-deoxy-D-manno-octulosonic-acid transferase: I6J16_11400.
9) KDO2-lipid IVA => Lauroyl-KDO2-lipid IV(A). Dodecanoyl-[acyl-carrier protein] + KDO2-lipid IVA <=> Lauroyl-KDO2-lipid IV(A) + Acyl-carrier protein (R05146, EC 2.3.1.241). Catalysed by Kdo2-lipid IVA lauroyltransferase/acyltransferase: I6J16_10920, I6J16_10925.
10) Lauroyl-KDO2-lipid IV(A) => KDO2-lipid A. Reaction R05075. No gene is listed for this step.

Further reactions
1-Dephospho-KDO2-lipid A => 1-PEtN-KDO2-lipid A. Phosphatidylethanolamine + 1-Dephospho-KDO2-lipid A <=> Diacylglycerol + 1-PEtN-KDO2-lipid A (R12202, EC 2.7.8.43). Catalysed by lipid A ethanolaminephosphotransferase: I6J16_05165.
Lipid IIA => Lipid IIB. Palmitoylphosphatidylcholine + Lipid IIA <=> 2-Acyl-sn-glycero-3-phosphocholine + Lipid IIB (R12206, EC 2.3.1.251). Catalysed by lipid IVA palmitoyltransferase: I6J16_09430.
2,3,2'3'-Tetrakis(3-hydroxytetradecanoyl)-D-glucosaminyl-1,6-beta-D-glucosamine 1,4'-bisphosphate => Lipid IVB. Palmitoylphosphatidylcholine + 2,3,2'3'-Tetrakis(3-hydroxytetradecanoyl)-D-glucosaminyl-1,6-beta-D-glucosamine 1,4'-bisphosphate <=> 2-Acyl-sn-glycero-3-phosphocholine + Lipid IVB (R12187, EC 2.3.1.251). Catalysed by lipid IVA palmitoyltransferase: I6J16_09430.
Deacyl-lipid IVA => Deacyl-lipid IVB. Palmitoylphosphatidylcholine + Deacyl-lipid IVA <=> 2-Acyl-sn-glycero-3-phosphocholine + Deacyl-lipid IVB (R12200, EC 2.3.1.251). Catalysed by lipid IVA palmitoyltransferase: I6J16_09430.
KDO2-lipid A => KDO2-lipid A 1-(2-aminoethyl diphosphate). Phosphatidylethanolamine + KDO2-lipid A <=> Diacylglycerol + KDO2-lipid A 1-(2-aminoethyl diphosphate) (R11555, EC 2.7.8.43). Catalysed by lipid A ethanolaminephosphotransferase: I6J16_05165.
KDO2-lipid A 1-(2-aminoethyl diphosphate) => KDO2-lipid A 1,4'-bis(2-aminoethyl diphosphate). Phosphatidylethanolamine + KDO2-lipid A 1-(2-aminoethyl diphosphate) <=> Diacylglycerol + KDO2-lipid A 1,4'-bis(2-aminoethyl diphosphate) (R11557, EC 2.7.8.43). Catalysed by lipid A ethanolaminephosphotransferase: I6J16_05165.
KDO2-lipid A => C16-KDO2-lipid A. Palmitoylphosphatidylcholine + KDO2-lipid A <=> 2-Acyl-sn-glycero-3-phosphocholine + C16-KDO2-lipid A (R12211, EC 2.3.1.251). Catalysed by lipid IVA palmitoyltransferase: I6J16_09430.
D-Arabinose 5-phosphate => 3-Deoxy-D-manno-octulosonate 8-phosphate. 3-Deoxy-D-manno-octulosonate 8-phosphate + Orthophosphate <=> Phosphoenolpyruvate + D-Arabinose 5-phosphate + H2O (R03254, EC 2.5.1.55). Catalysed by 2-dehydro-3-deoxyphosphooctonate aldolase (KDO 8-P synthase): kdsA (I6J16_01535).
3-Deoxy-D-manno-octulosonate 8-phosphate => 3-Deoxy-D-manno-octulosonate. 3-Deoxy-D-manno-octulosonate 8-phosphate + H2O <=> 3-Deoxy-D-manno-octulosonate + Orthophosphate (R03350, EC 3.1.3.45). Catalysed by 3-deoxy-D-manno-octulosonate 8-phosphate phosphatase (KDO 8-P phosphatase): I6J16_11185.
3-Deoxy-D-manno-octulosonate => CMP-3-deoxy-D-manno-octulosonate. CTP + 3-Deoxy-D-manno-octulosonate <=> Diphosphate + CMP-3-deoxy-D-manno-octulosonate (R03351, EC 2.7.7.38). Catalysed by 3-deoxy-manno-octulosonate cytidylyltransferase (CMP-KDO synthetase): kdsB (I6J16_08085).
Sedoheptulose 7-phosphate <=> D-glycero-beta-D-manno-Heptose 7-phosphate (R05645, EC 5.3.1.28). Catalysed by D-sedoheptulose 7-phosphate isomerase: gmhA (I6J16_12225).
D-glycero-beta-D-manno-Heptose 7-phosphate => D-glycero-beta-D-manno-Heptose 1,7-bisphosphate. ATP + D-glycero-beta-D-manno-Heptose 7-phosphate <=> ADP + D-glycero-beta-D-manno-Heptose 1,7-bisphosphate (R05646, EC 2.7.1.167). Catalysed by D-glycero-beta-D-manno-heptose-7-phosphate kinase: rfaE1 (I6J16_11380).
D-glycero-beta-D-manno-Heptose 1,7-bisphosphate => D-glycero-beta-D-manno-Heptose 1-phosphate. D-glycero-beta-D-manno-Heptose 1,7-bisphosphate + H2O <=> D-glycero-beta-D-manno-Heptose 1-phosphate + Orthophosphate (R05647, EC 3.1.3.82). Catalysed by D-glycero-D-manno-heptose 1,7-bisphosphate phosphatase: gmhB (I6J16_11370).
D-glycero-beta-D-manno-Heptose 1-phosphate => ADP-D-glycero-beta-D-manno-heptose. ATP + D-glycero-beta-D-manno-Heptose 1-phosphate <=> Diphosphate + ADP-D-glycero-beta-D-manno-heptose (R05644, EC 2.7.7.70). Catalysed by D-glycero-beta-D-manno-heptose 1-phosphate adenylyltransferase: I6J16_11365.
ADP-D-glycero-beta-D-manno-heptose <=> ADP-L-glycero-beta-D-manno-heptose (R05176, EC 5.1.3.20). Catalysed by ADP-L-glycero-D-manno-heptose 6-epimerase: rfaD (I6J16_11375).
Sedoheptulose 7-phosphate <=> D-glycero-alpha-D-manno-Heptose 7-phosphate (R09769, EC 5.3.1.28). Catalysed by D-sedoheptulose 7-phosphate isomerase: gmhA.
D-glycero-alpha-D-manno-Heptose 1,7-bisphosphate => D-glycero-alpha-D-manno-Heptose 1-phosphate. D-glycero-alpha-D-manno-Heptose 1,7-bisphosphate + H2O <=> D-glycero-alpha-D-manno-Heptose 1-phosphate + Orthophosphate (R09771, EC 3.1.3.83). Catalysed by D-glycero-D-manno-heptose 1,7-bisphosphate phosphatase: gmhB.
Octadecanoyl-[acyl-carrier protein] + H. pylori KDO2-lipid IVA <=> Stearoyl-KDO2-lipid IVA + Acyl-carrier protein (R12193, EC 2.3.1.-). Catalysed by Kdo2-lipid IVA lauroyltransferase/acyltransferase: I6J16_10920, I6J16_10925.
D-Arabinose 5-phosphate <=> D-Ribulose 5-phosphate (R01530, EC 5.3.1.13). Catalysed by arabinose-5-phosphate isomerase: I6J16_11190.
3-Deoxy-D-manno-octulosonyl-lipid IV(A) + CMP-3-deoxy-D-manno-octulosonate <=> Di[3-deoxy-D-manno-octulosonyl]-lipid IV(A) + CMP (R06285, EC 2.4.99.13). Catalysed by 3-deoxy-D-manno-octulosonic-acid transferase: I6J16_11400.

Other genes on the map
waaC (I6J16_11395): lipopolysaccharide heptosyltransferase I [K02841; EC 2.4.99.23]
I6J16_08835: heptosyltransferase [K02843; EC 2.4.99.24]
I6J16_08935: phosphoethanolamine transferase [K19353; EC 2.7.8.-]
I6J16_08815: glycosyltransferase family 9 protein [K02849; EC 2.4.99.25]

This pathway is Lipopolysaccharide biosynthesis - Sutterella wadsworthensis.
KEGG pathway sws00540
Class: Metabolism > Glycan biosynthesis and metabolism
